Biotin metabolism - Pseudohalocynthiibacter aestuariivivens
KEGG pathway paed00780
Organism: Pseudohalocynthiibacter aestuariivivens (Prokaryotes > Bacteria > Alphaproteobacteria > Pseudohalocynthiibacter)
Genes are placed on KEGG's reference pathway by orthology. The organism may not use every step.
Class: Metabolism > Metabolism of cofactors and vitamins

Biotin (vitamin H or vitamin B7) is the essential cofactor of biotin-dependent carboxylases, such as pyruvate carboxylase and acetyl-CoA carboxylase. Mammals cannot synthesize biotin, while in bacteria, fungi, and plants it is synthesized from pimelate thioester through different pathways. In E. coli and many organisms, pimelate thioester is derived from malonyl-ACP. The pathway starts with the methylation to malonyl-ACP methyl ester, followed by the fatty acid chain elongation cycle to form pimeloyl-ACP methyl ester, which is then demethylated to form pimeloyl-ACP. Pimeloyl-ACP is converted to biotin through the final four steps in the biotin bicyclic ring assembly, which are conserved among biotin-producing organisms. In B. subtilis, biotin is derived from pimeloyl-ACP formed by oxidative cleavage of long-chain acyl-ACPs. Some bacteria synthesize biotin from pimeloyl-CoA derived from pimelate. Biotin is covalently attached to biotin-dependent carboxylase by biotin protein ligase, also known as holocarboxylase synthase in mammals, to form an active holocarboxylase. After degradation of the biotinylated carboxylase into biocytin, it is further degraded by biotinidase to release free biotin, which is recycled in holocarboxylase synthesis. Biotin is catabolized by beta-oxidation of the valeric acid side chain or oxidation of sulfur in the heterocyclic ring.

## Pimeloyl-ACP biosynthesis, BioC-BioH pathway, malonyl-ACP => pimeloyl-ACP (module M00572, partly present)
Step 1: Malonyl-[acyl-carrier protein] => Malonyl-[acp] methyl ester. Reaction R09543. No gene is listed for this step.
Step 2: Malonyl-[acp] methyl ester => 3-Ketoglutaryl-[acp] methyl ester. Malonyl-[acp] methyl ester + Malonyl-[acyl-carrier protein] <=> 3-Ketoglutaryl-[acp] methyl ester + CO2 + Acyl-carrier protein (R10115, EC 2.3.1.179, 2.3.1.41). Catalysed by 3-oxoacyl-[acyl-carrier-protein] synthase I: G5B38_04510; 3-oxoacyl-[acyl-carrier-protein] synthase II: fabF (G5B38_05635).
Step 3: 3-Ketoglutaryl-[acp] methyl ester => 3-Hydroxyglutaryl-[acp] methyl ester. 3-Ketoglutaryl-[acp] methyl ester + NADPH + H+ <=> 3-Hydroxyglutaryl-[acp] methyl ester + NADP+ (R10116, EC 1.1.1.100). Catalysed by 3-oxoacyl-[acyl-carrier protein] reductase: G5B38_00925, G5B38_02890, fabG (G5B38_05650), G5B38_07145, G5B38_10780, fabG (G5B38_10805), G5B38_12505, fabG (G5B38_12620), G5B38_17470, G5B38_19310.
Step 4: 3-Hydroxyglutaryl-[acp] methyl ester => Enoylglutaryl-[acp] methyl ester. 3-Hydroxyglutaryl-[acp] methyl ester <=> Enoylglutaryl-[acp] methyl ester + H2O (R10117, EC 4.2.1.59). Catalysed by 3-hydroxyacyl-[acyl-carrier-protein] dehydratase: fabZ (G5B38_01810).
Step 5: Enoylglutaryl-[acp] methyl ester => Glutaryl-[acp] methyl ester. Enoylglutaryl-[acp] methyl ester + NADPH + H+ <=> Glutaryl-[acp] methyl ester + NADP+ (R10118, EC 1.3.1.10). Catalysed by enoyl-[acyl-carrier protein] reductase I: fabI (G5B38_00825), G5B38_04505, fabI (G5B38_18955).
Step 6: Glutaryl-[acp] methyl ester => 3-Ketopimeloyl-[acp] methyl ester. Glutaryl-[acp] methyl ester + Malonyl-[acyl-carrier protein] <=> 3-Ketopimeloyl-[acp] methyl ester + CO2 + Acyl-carrier protein (R10119, EC 2.3.1.179, 2.3.1.41). Catalysed by 3-oxoacyl-[acyl-carrier-protein] synthase I: G5B38_04510; 3-oxoacyl-[acyl-carrier-protein] synthase II: fabF.
Step 7: 3-Ketopimeloyl-[acp] methyl ester => 3-Hydroxypimeloyl-[acp] methyl ester. 3-Ketopimeloyl-[acp] methyl ester + NADPH + H+ <=> 3-Hydroxypimeloyl-[acp] methyl ester + NADP+ (R10120, EC 1.1.1.100). Catalysed by 3-oxoacyl-[acyl-carrier protein] reductase: G5B38_00925, G5B38_02890, fabG, G5B38_07145, G5B38_10780, G5B38_12505, G5B38_17470, G5B38_19310.
Step 8: 3-Hydroxypimeloyl-[acp] methyl ester => Enoylpimeloyl-[acp] methyl ester. 3-Hydroxypimeloyl-[acp] methyl ester <=> Enoylpimeloyl-[acp] methyl ester + H2O (R10121, EC 4.2.1.59). Catalysed by 3-hydroxyacyl-[acyl-carrier-protein] dehydratase: fabZ.
Step 9: Enoylpimeloyl-[acp] methyl ester => Pimeloyl-[acyl-carrier protein] methyl ester. Enoylpimeloyl-[acp] methyl ester + NADPH + H+ <=> Pimeloyl-[acyl-carrier protein] methyl ester + NADP+ (R10122, EC 1.3.1.10). Catalysed by enoyl-[acyl-carrier protein] reductase I: fabI, G5B38_04505.
Step 10: Pimeloyl-[acyl-carrier protein] methyl ester => Pimeloyl-[acyl-carrier protein]. Pimeloyl-[acyl-carrier protein] methyl ester + H2O <=> Pimeloyl-[acyl-carrier protein] + Methanol (R09725, EC 3.1.1.85). Catalysed by pimeloyl-[acyl-carrier protein] methyl ester esterase: G5B38_08005.

## Further reactions
  Biotin => Biotinyl-5'-AMP. ATP + Biotin <=> Diphosphate + Biotinyl-5'-AMP (R01074, EC 6.3.4.15). Catalysed by BirA family transcriptional regulator, biotin operon repressor / biotin---[acetyl-CoA-carboxylase] ligase: G5B38_00580.
  Biotinyl-5'-AMP => Holo-[carboxylase]. Biotinyl-5'-AMP + Apo-[carboxylase] <=> AMP + Holo-[carboxylase] (R05145, EC 6.3.4.15). Catalysed by BirA family transcriptional regulator, biotin operon repressor / biotin---[acetyl-CoA-carboxylase] ligase: G5B38_00580.
  Biotin sulfoxide => Biotin. Biotin sulfoxide + NADPH + H+ <=> Biotin + NADP+ + H2O (R10127, EC 1.-.-.-). Catalysed by biotin/methionine sulfoxide reductase: G5B38_21550.
